G1/S transition

Organism: Citrus clementina
Source: Plant Reactome R-CCL-9640887

Inferred computationally, by protein orthology, from the curated rice pathway; names of forms and residue numbers follow that pathway's proteins.

Part of: Mitosis
Contains the pathways:
- Assembly of pre-replication complex (followed by: Activation of pre-replication complex)
- Activation of pre-replication complex

Steps in order:

Step 1. Activation of E2F:DP complex
DP:E2F:RBR => DP:E2F + Homologues of Phospho-RBR1
Location: nucleoplasm
Enzyme or catalyst: Phospho-CDKA:CycD, cyclin-dependent protein serine/threonine kinase activity (EC 2.7.11.22)
Where:
  DP:E2F:RBR = complex of LOC18038010, E2F, Homologues of RBR1
  E2F = any of Homologues of E2F1, LOC18043176
  Homologues of E2F1 = any of LOC18038605, LOC18034924
  Homologues of RBR1 = any of LOC18051342, CICLE_v10003102mg, LOC18040916
  DP:E2F = complex of LOC18038010, E2F
  Homologues of Phospho-RBR1 = any of phospho-CICLE_v10014630mg (LOC18051342), phospho-CICLE_v10003102mg, phospho-CICLE_v10000128mg (LOC18040916)
  phospho-CICLE_v10014630mg (LOC18051342): with phosphorylated residue
  phospho-CICLE_v10003102mg: with phosphorylated residue
  phospho-CICLE_v10000128mg (LOC18040916): with phosphorylated residue
  Phospho-CDKA:CycD = complex of CycD, phospho-CICLE_v10012320mg (LOC18038689)
  CycD = any of LOC18045705, Homologues of CycD3-2, Homologues of CycD4-1
  Homologues of CycD3-2 = any of LOC18040694, LOC18035753, LOC18034456
  Homologues of CycD4-1 = any of LOC18042256, LOC18037312
  phospho-CICLE_v10012320mg (LOC18038689): with phosphorylated residue

Genes (sub-pathways included) (37): CICLE_v10003102mg, LOC18033795, LOC18034456, LOC18034745, LOC18034924, LOC18035495, LOC18035518, LOC18035753, LOC18036843, LOC18037312, LOC18038010, LOC18038295, LOC18038414, LOC18038605, LOC18038689, LOC18040694, LOC18040916, LOC18042256, LOC18042851, LOC18043176, LOC18043933, LOC18045567, LOC18045671, LOC18045705, LOC18046004, LOC18046054, LOC18046393, LOC18047466, LOC18049728, LOC18051321, LOC18051342, LOC18051594, LOC18053282, LOC18053470, LOC18053943, LOC18054306, LOC18055634